A KEGG organism pathway
Organism: Franconibacter pulveris (Prokaryotes > Bacteria > Enterobacteria > Franconibacter)
Genes are placed on KEGG's reference pathway by orthology. The organism may not use every step.

## Reaction sequence 1
Step 1: D-Glucuronate <=> D-Fructuronate (R01482, EC 5.3.1.12). Catalysed by glucuronate isomerase: uxaC (ACBV55_19845).
Step 2: D-Fructuronate <=> D-Mannonate. D-Mannonate + NAD+ <=> D-Fructuronate + NADH + H+ (R02454, EC 1.1.1.57). Catalysed by fructuronate reductase: ACBV55_11615.
Step 3: D-Mannonate <=> 2-Dehydro-3-deoxy-D-gluconate. D-Mannonate <=> 2-Dehydro-3-deoxy-D-gluconate + H2O (R05606, EC 4.2.1.8). Catalysed by mannonate dehydratase: uxuA (ACBV55_15560); mannonate dehydratase: ACBV55_05315, manD (ACBV55_11625), ACBV55_12340.
Step 4: 2-Dehydro-3-deoxy-D-gluconate <=> 2-Dehydro-3-deoxy-6-phospho-D-gluconate. ATP + 2-Dehydro-3-deoxy-D-gluconate <=> ADP + 2-Dehydro-3-deoxy-6-phospho-D-gluconate (R01541, EC 2.7.1.45). Catalysed by 2-dehydro-3-deoxygluconokinase: ACBV55_21655, ACBV55_21830.
Step 5: 2-Dehydro-3-deoxy-6-phospho-D-gluconate <=> Pyruvate + D-Glyceraldehyde 3-phosphate. 2-Dehydro-3-deoxy-6-phospho-D-gluconate <=> D-Glyceraldehyde 3-phosphate + Pyruvate (R05605, EC 4.1.2.14). Catalysed by 2-dehydro-3-deoxyphosphogluconate aldolase / (4S)-4-hydroxy-2-oxoglutarate aldolase: ACBV55_08585.

## Reaction sequence 2
Step 1: D-Galacturonate <=> D-Tagaturonate (R01983, EC 5.3.1.12). Catalysed by glucuronate isomerase: uxaC.
Step 2: D-Tagaturonate => D-Altronate. D-Altronate + NAD+ <=> D-Tagaturonate + NADH + H+ (R02555, EC 1.1.1.58). Catalysed by tagaturonate reductase: ACBV55_11305.
Step 3: D-Altronate => 2-Dehydro-3-deoxy-D-gluconate. D-Altronate <=> 2-Dehydro-3-deoxy-D-gluconate + H2O (R01540, EC 4.2.1.7). Catalysed by altronate hydrolase: ACBV55_19840.
Step 4: 2-Dehydro-3-deoxy-D-gluconate <=> 2-Dehydro-3-deoxy-6-phospho-D-gluconate. Reaction R01541 (ACBV55_21655, ACBV55_21830), as in step 4 of reaction sequence 1.
Step 5: 2-Dehydro-3-deoxy-6-phospho-D-gluconate <=> Pyruvate + D-Glyceraldehyde 3-phosphate. Reaction R05605 (ACBV55_08585), as in step 5 of reaction sequence 1.

## Further reactions
* UDP-glucose <=> UDP-glucuronate. UDP-glucose + H2O + 2 NAD+ <=> UDP-glucuronate + 2 NADH + 2 H+ (R00286, EC 1.1.1.22). Catalysed by UDPglucose 6-dehydrogenase: ACBV55_09785.
* D-Xylulose <=> D-Xylulose 5-phosphate. ATP + D-Xylulose <=> ADP + D-Xylulose 5-phosphate (R01639, EC 2.7.1.17). Catalysed by xylulokinase: xylB (ACBV55_16100), xylB (ACBV55_21930).
* Pectin => Pectate. Pectin + n H2O <=> n Methanol + Pectate (R02362, EC 3.1.1.11). Catalysed by pectinesterase: ACBV55_06530.
* D-Glucose 1-phosphate => UDP-glucose. UTP + D-Glucose 1-phosphate <=> Diphosphate + UDP-glucose (R00289, EC 2.7.7.9). Catalysed by UTP--glucose-1-phosphate uridylyltransferase: galU (ACBV55_09780), galF (ACBV55_15100).
* L-Xylulose <=> L-Xylulose 1-phosphate. ATP + L-Xylulose <=> ADP + L-Xylulose 1-phosphate (R01902, EC 2.7.1.5). Catalysed by rhamnulokinase: rhaB (ACBV55_00380).
* L-Xylulose 1-phosphate <=> Glycerone phosphate + Glycolaldehyde (R01785, EC 4.1.2.19). Catalysed by rhamnulose-1-phosphate aldolase: rhaD (ACBV55_00370).
* D-Xylose <=> D-Xylulose (R01432, EC 5.3.1.5). Catalysed by xylose isomerase: xylA (ACBV55_21935).
* D-Xylulose <=> D-Lyxose (R01898, EC 5.3.1.15). Catalysed by D-lyxose ketol-isomerase: ACBV55_01645.
* 4-(4-Deoxy-alpha-D-gluc-4-enuronosyl)-D-galacturonate => 5-Dehydro-4-deoxy-D-glucuronate. 4-(4-Deoxy-alpha-D-gluc-4-enuronosyl)-D-galacturonate <=> 2 5-Dehydro-4-deoxy-D-glucuronate (R04382, EC 4.2.2.6). Catalysed by oligogalacturonide lyase: ACBV55_18730.
* 5-Dehydro-4-deoxy-D-glucuronate <=> (4S)-4,6-Dihydroxy-2,5-dioxohexanoate (R04383, EC 5.3.1.17). Catalysed by 4-deoxy-L-threo-5-hexosulose-uronate ketol-isomerase: kduI (ACBV55_01740).
* Digalacturonate => 4-Deoxy-L-threo-hex-4-enopyranuronate. Digalacturonate <=> 4-Deoxy-L-threo-hex-4-enopyranuronate + D-Galacturonate (R13198, EC 4.2.2.6). Catalysed by oligogalacturonide lyase: ACBV55_18730.
* 4-Deoxy-L-threo-hex-4-enopyranuronate <=> 5-Dehydro-4-deoxy-D-glucuronate (R13196, EC 4.2.99.25). Catalysed by unsaturated pyranuronate lyase: ACBV55_18695.
* 2-Dehydro-3-deoxy-D-gluconate <=> (4S)-4,6-Dihydroxy-2,5-dioxohexanoate. 2-Dehydro-3-deoxy-D-gluconate + NAD+ <=> (4S)-4,6-Dihydroxy-2,5-dioxohexanoate + NADH + H+ (R01542, EC 1.1.1.127). Catalysed by 2-dehydro-3-deoxy-D-gluconate 5-dehydrogenase: kduD (ACBV55_13245), kduD (ACBV55_18725).
* D-Ribulose 5-phosphate <=> D-Xylulose 5-phosphate (R01529, EC 5.1.3.1). Catalysed by ribulose-phosphate 3-epimerase: rpe (ACBV55_21085).
* D-Ribulose <=> D-Ribulose 5-phosphate. ATP + D-Ribulose <=> ADP + D-Ribulose 5-phosphate (R01526, EC 2.7.1.16, 2.7.1.47). Catalysed by L-ribulokinase: araB (ACBV55_03285); D-ribulokinase: ACBV55_11930.
* L-Arabinose <=> L-Ribulose (R01761, EC 5.3.1.4). Catalysed by L-arabinose isomerase: araA (ACBV55_03280).
* L-Ribulose <=> L-Ribulose 5-phosphate. ATP + L-Ribulose <=> ADP + L-Ribulose 5-phosphate (R02439, EC 2.7.1.16). Catalysed by L-ribulokinase: araB.
* L-Ribulose 5-phosphate <=> D-Xylulose 5-phosphate (R05850, EC 5.1.3.4). Catalysed by L-ribulose-5-phosphate 4-epimerase: araD (ACBV55_03275).
* Ribitol <=> D-Ribulose. Ribitol + NAD+ <=> D-Ribulose + NADH + H+ (R01895, EC 1.1.1.56). Catalysed by ribitol 2-dehydrogenase: ACBV55_11935.
* D-Arabitol <=> D-Xylulose. D-Arabitol + NAD+ <=> D-Xylulose + NADH + H+ (R05604, EC 1.1.1.11). Catalysed by D-arabinitol 4-dehydrogenase: dalD (ACBV55_16105).

This pathway is Pentose and glucuronate interconversions - Franconibacter pulveris.
KEGG pathway fpul00040
Class: Metabolism > Carbohydrate metabolism

## Modules complete in this genome
* Glucuronate degradation, glucuronate => pyruvate + glyceraldehyde-3P (M00061)
* Galacturonate degradation, bacteria, galacturonate => pyruvate + glyceraldehyde-3P (M00631)
